MapMan bin: Protein homeostasis > proteolysis > metallopeptidase activities > FtsH endopeptidase activities > FtsH mitochondrial protease complexes > i-AAA protease activities
Species: Physcomitrium patens
Database: MapMan bin assignment (MapMan store resource 542)
Identifier: 19.4.5.8.1.1
Parent bin: Protein homeostasis > proteolysis > metallopeptidase activities > FtsH endopeptidase activities > FtsH mitochondrial protease complexes
Child terms with annotated genes: Protein homeostasis > proteolysis > metallopeptidase activities > FtsH endopeptidase activities > FtsH mitochondrial protease complexes > i-AAA protease activities > ATP-dependent metalloprotease (FtsH4/11) (3)

Protein homeostasis > proteolysis > metallopeptidase activities > FtsH endopeptidase activities > FtsH mitochondrial protease complexes > i-AAA protease activities > ATP-dependent metalloprotease (FtsH4/11) (3):
pp3c20_7080v3.1, pp3c5_23480v3.1, pp3c6_6210v3.1
